# ORGLA07G0201100 targets (part 10 of 14)

Organism: Oryza glaberrima
Source: PlantRegMap

Genes with the motif in their promoter, continued:
EPlOGLG00000041044, EPlOGLG00000038693, ORGLA04G0054200, ORGLA04G0077800, ORGLA05G0046600, ORGLA02G0055600, EPlOGLG00000029418, ORGLA01G0121700, ORGLA10G0018900, EPlOGLG00000021705, ORGLA07G0179900, EPlOGLG00000040706, ORGLA02G0323800, ORGLA01G0334000, ORGLA03G0185400, ORGLA08G0166300, ORGLA10G0094000, ORGLA06G0253400, ORGLA02G0326500, ORGLA05G0009300, ORGLA05G0015700, ORGLA06G0005200, ORGLA10G0099800, ORGLA03G0369500, ORGLA09G0156000,
ORGLA10G0053100, EPlOGLG00000040354, ORGLA06G0081800, ORGLA03G0228200, ORGLA06G0044000, ORGLA04G0056600, ORGLA01G0038500, EPlOGLG00000039847, ORGLA01G0284700, ORGLA09G0141000, ORGLA09G0070400, ORGLA03G0040600, EPlOGLG00000017998, ORGLA03G0274300, EPlOGLG00000003140, ORGLA12G0042200, ORGLA09G0013800, ORGLA02G0102800, ORGLA07G0026300, EPlOGLG00000033885, ORGLA04G0176600, EPlOGLG00000024071, ORGLA07G0225400, ORGLA01G0073800, ORGLA01G0073300,
ORGLA04G0124100, ORGLA03G0035100, ORGLA02G0169800, EPlOGLG00000007217, ORGLA09G0066600, ORGLA12G0203600, ORGLA01G0223700, ORGLA07G0022400, ORGLA07G0137500, EPlOGLG00000015255, EPlOGLG00000030723, ORGLA11G0116300, ORGLA06G0225000, ORGLA11G0212100, ORGLA01G0024900, ORGLA01G0357600, ORGLA06G0073400, EPlOGLG00000010861, ORGLA02G0142400, EPlOGLG00000035617, EPlOGLG00000016981, ORGLA01G0130200, ORGLA02G0007100, ORGLA01G0061900, ORGLA08G0082400,
ORGLA03G0261700, EPlOGLG00000000162, ORGLA03G0333800, ORGLA08G0218800, EPlOGLG00000031482, ORGLA06G0085400, ORGLA10G0124300, ORGLA09G0154000, ORGLA01G0407400, ORGLA03G0191800, ORGLA01G0240900, EPlOGLG00000038834, ORGLA01G0256800, EPlOGLG00000025867, ORGLA09G0133700, ORGLA08G0131900, ORGLA01G0351700, ORGLA02G0181700, ORGLA12G0068900, ORGLA01G0396400, ORGLA01G0386800, ORGLA12G0207700, ORGLA06G0247800, ORGLA08G0167200, ORGLA02G0248700,
EPlOGLG00000003064, ORGLA12G0204600, EPlOGLG00000036247, ORGLA10G0002200, EPlOGLG00000028973, ORGLA12G0152800, ORGLA01G0190500, EPlOGLG00000005236, ORGLA12G0042000, ORGLA02G0120800, ORGLA09G0105400, EPlOGLG00000038305, ORGLA02G0094500, ORGLA07G0040700, ORGLA09G0090800, EPlOGLG00000036296, EPlOGLG00000019891, ORGLA01G0382100, ORGLA01G0222900, ORGLA05G0240300, EPlOGLG00000031452, ORGLA07G0193500, ORGLA05G0064400, ORGLA05G0163100, EPlOGLG00000002293,
ORGLA02G0175000, ORGLA02G0070500, ORGLA02G0169300, ORGLA03G0321500, ORGLA01G0000500, ORGLA10G0025800, ORGLA08G0066900, ORGLA08G0166200, ORGLA11G0198800, ORGLA08G0038000, ORGLA04G0224300, ORGLA11G0139500, EPlOGLG00000001499, ORGLA02G0047300, ORGLA09G0036800, ORGLA12G0104300, ORGLA07G0118600, ORGLA09G0024900, ORGLA07G0132600, EPlOGLG00000019940, ORGLA01G0169500, ORGLA11G0048800, ORGLA08G0111800, ORGLA04G0102100, ORGLA06G0047000,
ORGLA01G0308500, EPlOGLG00000039206, EPlOGLG00000002373, EPlOGLG00000001615, EPlOGLG00000016071, ORGLA04G0263700, ORGLA01G0353800, EPlOGLG00000003152, ORGLA06G0180600, ORGLA01G0223500, EPlOGLG00000023988, EPlOGLG00000023648, ORGLA01G0168400, ORGLA03G0332100, EPlOGLG00000020985, ORGLA08G0227300, EPlOGLG00000038172, ORGLA03G0011900, EPlOGLG00000020199, ORGLA07G0251500, EPlOGLG00000012089, ORGLA05G0198900, ORGLA01G0189200, ORGLA08G0081600, ORGLA12G0047600,
ORGLA06G0045300, EPlOGLG00000001966, EPlOGLG00000007736, ORGLA01G0197200, EPlOGLG00000024513, EPlOGLG00000029700, ORGLA05G0049900, EPlOGLG00000026681, ORGLA01G0340600, ORGLA09G0073500, ORGLA09G0035600, ORGLA01G0263600, ORGLA04G0114400, ORGLA01G0293500, ORGLA03G0086700, EPlOGLG00000034092, ORGLA12G0151200, ORGLA03G0312500, ORGLA02G0230900, EPlOGLG00000016905, ORGLA06G0045900, ORGLA05G0123400, ORGLA01G0138300, ORGLA04G0119400, ORGLA06G0089300,
EPlOGLG00000025568, ORGLA12G0044300, EPlOGLG00000005901, ORGLA03G0113200, EPlOGLG00000025469, ORGLA06G0007300, EPlOGLG00000014211, ORGLA01G0092000, ORGLA05G0038800, ORGLA12G0127600, ORGLA08G0070300, EPlOGLG00000003713, ORGLA12G0133700, ORGLA11G0213400, ORGLA08G0120100, ORGLA09G0139000, ORGLA09G0100900, ORGLA03G0113900, ORGLA11G0174800, ORGLA08G0200900, ORGLA04G0167600, ORGLA03G0096200, ORGLA07G0215300, ORGLA07G0017200, ORGLA06G0116200,
EPlOGLG00000030834, ORGLA10G0012600, ORGLA06G0193100, EPlOGLG00000001927, ORGLA01G0125700, ORGLA05G0038100, ORGLA05G0107600, ORGLA07G0201000, ORGLA05G0214600, ORGLA01G0056400, ORGLA12G0161100, ORGLA01G0408600, ORGLA09G0117300, ORGLA01G0189300, EPlOGLG00000032363, ORGLA05G0105800, EPlOGLG00000034412, ORGLA06G0201800, EPlOGLG00000012481, ORGLA02G0302400, ORGLA05G0039600, ORGLA11G0067000, ORGLA11G0107900, ORGLA12G0169700, EPlOGLG00000036645,
ORGLA07G0047900, EPlOGLG00000003566, ORGLA08G0018500, ORGLA09G0079700, ORGLA04G0273300, PSD2, ORGLA08G0231800, ORGLA06G0067600, ORGLA12G0059300, ORGLA01G0182100, ORGLA02G0072500, ORGLA11G0179700, ORGLA01G0221600, ORGLA01G0228200, ORGLA01G0328600, ORGLA12G0093800, ORGLA02G0148000, ORGLA12G0088700, ORGLA02G0282100, ORGLA01G0261000, ORGLA07G0082700, ORGLA10G0149900, ORGLA02G0076300, ORGLA06G0030500, ORGLA03G0175200,
ORGLA08G0236200, ORGLA01G0263700, EPlOGLG00000025041, ORGLA02G0169500, ORGLA12G0197800, ORGLA01G0358400, ORGLA01G0406500, ORGLA03G0030200, EPlOGLG00000041001, ORGLA12G0023100, ORGLA03G0190700, ORGLA02G0311700, ORGLA10G0125700, EPlOGLG00000001558, EPlOGLG00000020375, ORGLA05G0074500, EPlOGLG00000037711, ORGLA03G0206200, EPlOGLG00000010284, ORGLA02G0243400, ORGLA04G0077300, ORGLA02G0041800, ORGLA03G0207700, ORGLA04G0152000, ORGLA06G0097400,
ORGLA03G0112400, ORGLA12G0190300, EPlOGLG00000029550, ORGLA10G0064700, ORGLA06G0018300, ORGLA12G0004100, ORGLA05G0009400, ORGLA03G0290600, EPlOGLG00000031914, ORGLA05G0233300, ORGLA09G0158200, ORGLA01G0107500, ORGLA01G0013100, EPlOGLG00000019062, ORGLA09G0140000, ORGLA02G0114700, ORGLA03G0083900, ORGLA08G0124400, ORGLA11G0158700, ORGLA01G0143300, EPlOGLG00000032812, ORGLA08G0057200, ORGLA02G0218700, ORGLA04G0114700, ORGLA07G0003600,
ORGLA08G0202600, ORGLA09G0088600, EPlOGLG00000025375, ORGLA02G0106300, ORGLA05G0171500, ORGLA04G0177000, ORGLA02G0325000, ORGLA08G0231100, EPlOGLG00000033439, ORGLA10G0140300, ORGLA02G0021400, ORGLA12G0145200, EPlOGLG00000030291, ORGLA06G0062900, ORGLA03G0111900, ORGLA06G0286100, ORGLA04G0262800, ORGLA06G0110500, ORGLA11G0054400, ORGLA06G0294600, ORGLA10G0132300, ORGLA01G0092900, EPlOGLG00000020648, ORGLA12G0109400, EPlOGLG00000001262,
ORGLA11G0215600, ORGLA04G0064800, ORGLA01G0207300, ORGLA05G0026700, ORGLA04G0102900, ORGLA06G0165000, ORGLA04G0079100, EPlOGLG00000030185, ORGLA01G0292400, EPlOGLG00000002728, EPlOGLG00000035845, ORGLA02G0330300, ORGLA02G0202100, ORGLA03G0284900, ORGLA07G0009600, EPlOGLG00000022941, EPlOGLG00000025487, ORGLA08G0062000, ORGLA11G0168800, ORGLA02G0173200, EPlOGLG00000020284, EPlOGLG00000003105, ORGLA05G0100000, ORGLA08G0155600, ORGLA06G0228300,
ORGLA06G0228400, EPlOGLG00000029591, ORGLA11G0151800, ORGLA01G0217500, ORGLA06G0037100, ORGLA08G0165400, EPlOGLG00000008822, ORGLA08G0222700, EPlOGLG00000024416, ORGLA12G0031500, ORGLA07G0134100, ORGLA03G0190900, ORGLA06G0131900, EPlOGLG00000020645, ORGLA02G0267700, ORGLA11G0189500, EPlOGLG00000026503, EPlOGLG00000028377, ORGLA01G0383800, ORGLA02G0359400, ORGLA08G0120500, ORGLA01G0116800, EPlOGLG00000019280, ORGLA10G0101300, ORGLA04G0248500,
ORGLA03G0351100, ORGLA12G0183200, ORGLA03G0225100, ORGLA01G0385100, ORGLA01G0313500, ORGLA02G0126000, ORGLA12G0066800, ORGLA11G0006300, ORGLA03G0125300, ORGLA03G0185000, ORGLA11G0031100, ORGLA11G0159200, ORGLA10G0130200, ORGLA04G0232300, EPlOGLG00000018485, ORGLA01G0184000, ORGLA03G0353800, ORGLA05G0198200, EPlOGLG00000010735, ORGLA06G0181900, EPlOGLG00000019178, ORGLA12G0113000, ORGLA03G0378500, ORGLA07G0075300, EPlOGLG00000002555,
ORGLA05G0060900, ORGLA11G0209600, ORGLA07G0142300, ORGLA02G0118200, ORGLA11G0025400, EPlOGLG00000028803, ORGLA08G0189500, ORGLA05G0107500, ORGLA05G0238800, ORGLA02G0008100, ORGLA01G0127600, EPlOGLG00000012318, ORGLA06G0248600, ORGLA04G0131000, ORGLA03G0079100, ORGLA03G0232300, ORGLA04G0210800, EPlOGLG00000018828, ORGLA06G0118600, ORGLA01G0211000, ORGLA02G0274500, ORGLA03G0208500, ORGLA10G0107800, ORGLA02G0294100, ORGLA09G0033200,
ORGLA08G0063100, ORGLA09G0143100, ORGLA02G0130600, ORGLA06G0251100, ORGLA11G0031500, ORGLA04G0116000, ORGLA10G0077100, ORGLA03G0117400, ORGLA03G0233900, ORGLA08G0155900, EPlOGLG00000018820, ORGLA05G0213000, ORGLA03G0004700, ORGLA02G0042200, ORGLA02G0300400, ORGLA12G0154700, ORGLA02G0049600, ORGLA08G0087600, EPlOGLG00000033860, EPlOGLG00000025373, ORGLA03G0137600, ORGLA09G0170800, ORGLA12G0028100, ORGLA03G0279900, EPlOGLG00000026043,
ORGLA02G0191500, ORGLA05G0126900, EPlOGLG00000034978, ORGLA06G0093300, ORGLA07G0139900, ORGLA05G0217000, ORGLA02G0071700, ORGLA04G0261400, ORGLA01G0067500, ORGLA10G0047300, EPlOGLG00000022401, ORGLA09G0035800, ORGLA02G0309600, EPlOGLG00000025276, EPlOGLG00000023990, ORGLA06G0146000, EPlOGLG00000030478, EPlOGLG00000012167, ORGLA11G0069600, ORGLA01G0056600, ORGLA11G0030100, EPlOGLG00000022239, ORGLA09G0067100, ORGLA08G0191700, ORGLA06G0074500,
ORGLA01G0222700, ORGLA10G0133400, ORGLA08G0232100, ORGLA08G0234100, EPlOGLG00000026943, ORGLA07G0123500, EPlOGLG00000023067, ORGLA07G0165400, EPlOGLG00000038678, ORGLA06G0190800, ORGLA01G0275500, ORGLA12G0198300, ORGLA06G0090300, ORGLA06G0080600, EPlOGLG00000025601, ORGLA08G0010800, ORGLA06G0020700, ORGLA05G0142600, EPlOGLG00000017933, ORGLA04G0257500, EPlOGLG00000040418, ORGLA06G0283200, ORGLA09G0053200, EPlOGLG00000001881, EPlOGLG00000039731,
EPlOGLG00000034550, ORGLA07G0148900, ORGLA06G0150200, ORGLA03G0280000, ORGLA06G0090900, ORGLA08G0186600, ORGLA07G0133600, EPlOGLG00000004177, EPlOGLG00000038197, ORGLA11G0046400, ORGLA06G0089200, ORGLA06G0121500, EPlOGLG00000040696, EPlOGLG00000025491, ORGLA06G0287200, EPlOGLG00000034163, EPlOGLG00000031343, ORGLA03G0102700, ORGLA12G0020600, ORGLA04G0181300, ORGLA10G0136200, ORGLA02G0024100, ORGLA10G0146700, ORGLA02G0132200, ORGLA02G0205100,
ORGLA03G0015700, ORGLA01G0118100, EPlOGLG00000004460, EPlOGLG00000002269, ORGLA07G0088300, ORGLA03G0220000, ORGLA02G0322600, ORGLA04G0023200, ORGLA01G0040200, ORGLA05G0224100, ORGLA04G0248300, EPlOGLG00000027988, ORGLA02G0274300, ORGLA07G0060400, ORGLA10G0144200, ORGLA09G0116700, EPlOGLG00000018793, ORGLA05G0174900, ORGLA01G0193500, ORGLA02G0274000, EPlOGLG00000023457, ORGLA08G0173700, EPlOGLG00000024874, ORGLA06G0146300, ORGLA11G0082300,
ORGLA01G0371400, EPlOGLG00000023899, EPlOGLG00000008036, ORGLA02G0041200, ORGLA01G0152500, ORGLA08G0185500, ORGLA08G0167900, ORGLA05G0027800, ORGLA01G0387800, ORGLA06G0192700, ORGLA08G0195700, ORGLA07G0117000, ORGLA06G0196200, ORGLA01G0025900, EPlOGLG00000012662, ORGLA08G0071700, ORGLA05G0214400, ORGLA03G0261000, EPlOGLG00000033880, ORGLA08G0047700, EPlOGLG00000025477, ORGLA05G0109100, EPlOGLG00000005757, EPlOGLG00000027057, EPlOGLG00000008720,
ORGLA03G0282900, ORGLA04G0138000, ORGLA02G0156300, ORGLA06G0072700, ORGLA08G0074000, ORGLA02G0285600, ORGLA07G0251200, ORGLA11G0130400, ORGLA01G0298000, ORGLA06G0218300, ORGLA01G0382200, ORGLA06G0184000, ORGLA06G0089900, ORGLA07G0186900, ORGLA04G0010800, EPlOGLG00000034873, ORGLA05G0075500, EPlOGLG00000011417, ORGLA04G0158000, ORGLA03G0099800, ORGLA02G0018200, EPlOGLG00000035316, ORGLA03G0294600, ORGLA08G0094600, ORGLA09G0079300,
ORGLA05G0045600, ORGLA12G0123100, ORGLA02G0312300, ORGLA04G0089900, ORGLA07G0034300, ORGLA07G0055000, ORGLA01G0061200, ORGLA02G0066700, ORGLA02G0182400, ORGLA01G0016800, ORGLA02G0149200, ORGLA01G0047800, EPlOGLG00000007157, ORGLA01G0369400, EPlOGLG00000000831, ORGLA07G0097200, ORGLA03G0186200, ORGLA06G0219000, ORGLA07G0144500, ORGLA09G0176600, ORGLA03G0293500, ORGLA02G0252700, EPlOGLG00000010263, EPlOGLG00000019936, ORGLA02G0012400,
ORGLA11G0009100, ORGLA02G0075700, EPlOGLG00000039721, ORGLA07G0142900, ORGLA12G0145400, ORGLA04G0278400, ORGLA01G0088500, EPlOGLG00000024982, ORGLA01G0401400, EPlOGLG00000002312, EPlOGLG00000004841, ORGLA03G0316600, ORGLA08G0230600, ORGLA06G0077500, ORGLA02G0056000, ORGLA06G0017400, ORGLA07G0061600, ORGLA08G0093900, ORGLA01G0299900, EPlOGLG00000027045, EPlOGLG00000004398, ORGLA01G0313000, ORGLA10G0076600, ORGLA06G0154600, ORGLA08G0075900,
ORGLA02G0003100, ORGLA06G0072400, ORGLA09G0049600, ORGLA04G0188300, ORGLA11G0209700, ORGLA05G0134300, EPlOGLG00000023131, ORGLA04G0239700, ORGLA06G0120500, ORGLA05G0129400, ORGLA12G0200300, EPlOGLG00000040271, ORGLA10G0059900, ORGLA02G0223100, ORGLA04G0102400, ORGLA03G0061700, ORGLA04G0089300, EPlOGLG00000021199, ORGLA01G0249500, ORGLA11G0031900, EPlOGLG00000020293, ORGLA07G0074600, ORGLA07G0008600, ORGLA05G0184000, ORGLA11G0041300,
ORGLA09G0058100, ORGLA06G0010600, EPlOGLG00000016475, ORGLA09G0078500, ORGLA09G0166700, ORGLA03G0220800, EPlOGLG00000034143, ORGLA02G0244100, ORGLA05G0111100, ORGLA12G0012000, ORGLA08G0123200, EPlOGLG00000016841, EPlOGLG00000016736, ORGLA01G0100900, EPlOGLG00000018845, ORGLA03G0004100, ORGLA07G0170500, ORGLA05G0106800, ORGLA06G0279000, ORGLA05G0093100, ORGLA01G0337500, ORGLA03G0334500, ORGLA03G0055800, ORGLA03G0047000, ORGLA12G0136500,
ORGLA07G0070000, ORGLA11G0165600, ORGLA10G0012400, ORGLA05G0246000, ORGLA08G0031900, ORGLA10G0019800, EPlOGLG00000031701, ORGLA04G0127000, ORGLA01G0012600, EPlOGLG00000032320, ORGLA03G0372200, ORGLA01G0399000, EPlOGLG00000034996, ORGLA03G0080200, ORGLA07G0209500, ORGLA01G0359900, ORGLA05G0001900, ORGLA03G0201800, ORGLA06G0235600, ORGLA09G0131700, ORGLA02G0179400, EPlOGLG00000023610, ORGLA06G0272800, ORGLA05G0008300, ORGLA11G0220900,
EPlOGLG00000040705, ORGLA08G0028300, ORGLA08G0051200, ORGLA11G0005600, EPlOGLG00000012628, ORGLA05G0077000, ORGLA03G0336700, EPlOGLG00000010343, ORGLA12G0141700, EPlOGLG00000020339, ORGLA08G0057000, ORGLA04G0186000, ORGLA03G0290500, ORGLA01G0093300, EPlOGLG00000031687, ORGLA02G0018500, ORGLA03G0046900, ORGLA06G0075900, EPlOGLG00000003944, ORGLA08G0050100, ORGLA03G0277100, ORGLA12G0155500, ORGLA09G0021900, ORGLA03G0375400, ORGLA04G0137700,
ORGLA03G0144900, ORGLA07G0156400, ORGLA02G0123600, ORGLA05G0129700, ORGLA06G0288900, EPlOGLG00000033595, ORGLA01G0051100, ORGLA08G0189400, ORGLA06G0094800, EPlOGLG00000023966, ORGLA04G0152900, ORGLA01G0030400, EPlOGLG00000032657, EPlOGLG00000038914, ORGLA11G0197700, ORGLA10G0015500, ORGLA12G0051500, ORGLA10G0145400, ORGLA02G0353700, ORGLA02G0204800, ORGLA10G0150800, ORGLA04G0011400, ORGLA02G0177600, EPlOGLG00000034670, ORGLA03G0051700,
ORGLA04G0096800, ORGLA07G0100800, ORGLA04G0187100, ORGLA03G0314900, ORGLA07G0217200, ORGLA01G0336300, EPlOGLG00000025597, ORGLA04G0057300, ORGLA05G0039100, ORGLA02G0178100, ORGLA02G0275800, ORGLA02G0120000, EPlOGLG00000027302, ORGLA10G0042000, ORGLA06G0068700, ORGLA04G0008200, ORGLA02G0251500, ORGLA07G0064200, ORGLA06G0043300, ORGLA05G0189900, ORGLA04G0199900, EPlOGLG00000036147, ORGLA08G0027100, ORGLA01G0360900, ORGLA10G0080300,
ORGLA06G0296800, EPlOGLG00000018923, ORGLA01G0388100, EPlOGLG00000023527, ORGLA04G0153500, EPlOGLG00000014993, ORGLA03G0303400, ORGLA02G0317100, ORGLA06G0036400, EPlOGLG00000024952, ORGLA04G0138100, ORGLA08G0015900, EPlOGLG00000024140, ORGLA03G0138600, EPlOGLG00000026082, EPlOGLG00000007568, ORGLA12G0002700, EPlOGLG00000024858, ORGLA04G0178200, ORGLA02G0319900, ORGLA07G0118800, ORGLA10G0141600, ORGLA07G0128300, EPlOGLG00000033588, EPlOGLG00000033381,
EPlOGLG00000004454, ORGLA06G0190000, ORGLA07G0068600, ORGLA12G0045800, EPlOGLG00000022749, ORGLA05G0058000, ORGLA07G0147100, EPlOGLG00000021151, EPlOGLG00000036225, EPlOGLG00000018597, ORGLA06G0010900, ORGLA06G0177200, EPlOGLG00000019438, ORGLA06G0014800, ORGLA07G0089400, EPlOGLG00000034569, ORGLA06G0216800, ORGLA02G0115500, ORGLA12G0025300, EPlOGLG00000012900, EPlOGLG00000038236, ORGLA12G0028900, ORGLA08G0170800, ORGLA09G0022600, ORGLA05G0057600,
ORGLA08G0104100, ORGLA07G0098000, ORGLA02G0022400, EPlOGLG00000011667, ORGLA07G0020500, ORGLA06G0167600, ORGLA02G0272500, EPlOGLG00000012756, ORGLA12G0116900, ORGLA08G0025900, EPlOGLG00000031053, EPlOGLG00000003278, EPlOGLG00000030427, ORGLA08G0105200, ORGLA07G0146700, ORGLA01G0104800, ORGLA03G0350400, ORGLA01G0153100, EPlOGLG00000011398, ORGLA05G0206000, ORGLA07G0052400, ORGLA03G0309500, ORGLA02G0026200, ORGLA03G0407800, ORGLA07G0155900,
ORGLA09G0143200, ORGLA05G0164500, ORGLA04G0158800, ORGLA02G0103300, EPlOGLG00000029759, ORGLA12G0026500, ORGLA02G0062700, ORGLA01G0088000, EPlOGLG00000002788, ORGLA02G0146800, ORGLA12G0119000, ORGLA08G0122500, ORGLA07G0257100, ORGLA05G0097200, ORGLA04G0177100, ORGLA07G0139700, ORGLA03G0213700, ORGLA11G0210800, ORGLA07G0148000, ORGLA10G0077300, ORGLA02G0248800, ORGLA02G0110700, ORGLA02G0305100, ORGLA06G0107100, ORGLA09G0119100,
ORGLA08G0181400, EPlOGLG00000005232, ORGLA05G0050300, ORGLA01G0323400, ORGLA02G0287300, ORGLA03G0053600, EPlOGLG00000032223, EPlOGLG00000018801, ORGLA03G0003600, ORGLA04G0243200, EPlOGLG00000035643, ORGLA08G0057700, ORGLA04G0022300, ORGLA01G0396200, EPlOGLG00000040842, EPlOGLG00000020503, ORGLA05G0199200, ORGLA08G0165800, ORGLA01G0034300, ORGLA05G0166700, ORGLA03G0171300, EPlOGLG00000035873, ORGLA09G0132700, ORGLA01G0017500, ORGLA07G0215600,
EPlOGLG00000032308, ORGLA06G0067500, ORGLA08G0230800, EPlOGLG00000017944, EPlOGLG00000036156, ORGLA05G0214000, ORGLA02G0041100, ORGLA11G0178500, ORGLA04G0085200, ORGLA04G0118200, ORGLA04G0155100, ORGLA03G0368100, ORGLA05G0033500, EPlOGLG00000035935, ORGLA01G0231100, ORGLA03G0165800, ORGLA07G0074900, ORGLA12G0029300, ORGLA02G0006700, ORGLA07G0245900, ORGLA05G0199300, ORGLA03G0010000, EPlOGLG00000020932, ORGLA01G0381500, ORGLA06G0133200,
ORGLA08G0201900, ORGLA02G0074400, ORGLA10G0095400, ORGLA06G0071000, EPlOGLG00000040042, ORGLA08G0155100, ORGLA01G0232700, EPlOGLG00000021221, EPlOGLG00000036123, ORGLA02G0312800, ORGLA01G0214300, ORGLA09G0175700, ORGLA12G0046600, ORGLA10G0065600, ORGLA01G0348700, ORGLA08G0012300, ORGLA11G0080300, ORGLA03G0244400, ORGLA05G0051900, ORGLA08G0229300, ORGLA05G0109200, ORGLA03G0285000, ORGLA09G0176800, ORGLA08G0032200, ORGLA06G0288000,
ORGLA08G0021200, EPlOGLG00000017229, EPlOGLG00000017964, EPlOGLG00000001128, ORGLA11G0157600, ORGLA09G0089300, ORGLA10G0146800, ORGLA10G0132100, ORGLA05G0008900, ORGLA12G0038600, ORGLA04G0111300, EPlOGLG00000020957, ORGLA05G0084500, ORGLA11G0049700, ORGLA02G0023900, EPlOGLG00000032285, ORGLA08G0216100, EPlOGLG00000033597, ORGLA06G0186200, ORGLA01G0100500, ORGLA11G0148600, ORGLA11G0160300, ORGLA12G0146700, ORGLA07G0104400, ORGLA11G0171300,
ORGLA08G0029800, EPlOGLG00000038156, ORGLA11G0024700, ORGLA05G0074200, EPlOGLG00000015826, EPlOGLG00000040349, EPlOGLG00000032249, ORGLA08G0020100, EPlOGLG00000040255, ORGLA06G0152700, EPlOGLG00000030231, ORGLA05G0039800, EPlOGLG00000012002, ORGLA11G0018000, ORGLA05G0145500, ORGLA10G0099700, ORGLA01G0252900, ORGLA09G0116300, ORGLA08G0180100, EPlOGLG00000038489, EPlOGLG00000032210, ORGLA08G0162700, ORGLA12G0136400, ORGLA03G0194500, ORGLA10G0091600,
ORGLA06G0075400, ORGLA05G0082900, ORGLA01G0228300, ORGLA02G0034100, ORGLA12G0126300, ORGLA05G0130100, ORGLA11G0020800, EPlOGLG00000028722, ORGLA08G0034000, EPlOGLG00000011513, ORGLA06G0201600, ORGLA08G0034600, ORGLA04G0031700, ORGLA05G0160000, ORGLA06G0196500, ORGLA10G0052300, ORGLA04G0270300, EPlOGLG00000027006, ORGLA08G0041300, ORGLA01G0388400, ORGLA01G0302700, EPlOGLG00000004890, ORGLA01G0333400, ORGLA02G0355300, ORGLA10G0054500,
EPlOGLG00000004014, ORGLA02G0289800, ORGLA04G0115600, ORGLA01G0160000, ORGLA01G0260700, EPlOGLG00000002167, ORGLA10G0012100, EPlOGLG00000037853, ORGLA03G0386600, ORGLA10G0032200, ORGLA07G0211800, ORGLA04G0213700, ORGLA02G0332300, ORGLA02G0197000, ORGLA07G0127700, ORGLA11G0054900, EPlOGLG00000024557, ORGLA07G0147000, ORGLA05G0148000, ORGLA06G0128000, ORGLA01G0062400, ORGLA05G0026500, ORGLA12G0132400, ORGLA03G0248600, ORGLA06G0144400,
ORGLA02G0059400, ORGLA07G0086500, ORGLA02G0061500, EPlOGLG00000028684, EPlOGLG00000026068, ORGLA02G0334100, ORGLA04G0193600, ORGLA01G0076800, ORGLA12G0123300, EPlOGLG00000014058, EPlOGLG00000026318, ORGLA02G0343400, ORGLA12G0155700, ORGLA11G0026100, ORGLA05G0140200, ORGLA07G0022300, ORGLA12G0080400, EPlOGLG00000019339, EPlOGLG00000031569, ORGLA12G0078600, EPlOGLG00000026308, ORGLA12G0187700, EPlOGLG00000033719, EPlOGLG00000009435, ORGLA05G0120600,
EPlOGLG00000028051, ORGLA01G0174200, ORGLA08G0084000, ORGLA02G0125200, ORGLA01G0379000, ORGLA07G0066700, ORGLA01G0077700, ORGLA10G0132500, ORGLA05G0039200, ORGLA05G0026900, EPlOGLG00000024568, ORGLA07G0034000, ORGLA03G0259200, ORGLA11G0150900, EPlOGLG00000007429, ORGLA03G0166600, ORGLA03G0215200, ORGLA05G0170000, ORGLA07G0072200, ORGLA03G0248000, EPlOGLG00000020552, ORGLA09G0077600, ORGLA03G0062700, ORGLA03G0021600, ORGLA04G0222200,
ORGLA12G0148100, EPlOGLG00000032225, ORGLA06G0060500, ORGLA06G0123100, ORGLA05G0121300, ORGLA12G0180700, EPlOGLG00000037539, ORGLA03G0088700, ORGLA12G0191800, ORGLA03G0031000, ORGLA06G0176900, EPlOGLG00000018692, EPlOGLG00000014845, ORGLA09G0036300, ORGLA02G0226400, ORGLA01G0372400, ORGLA02G0001700, ORGLA10G0093300, ORGLA04G0165400, ORGLA04G0219800, ORGLA07G0009200, EPlOGLG00000037136, ORGLA02G0272300, ORGLA03G0174600, ORGLA09G0077200,
ORGLA08G0068900, ORGLA06G0122700, ORGLA12G0088400, ORGLA06G0094300, ORGLA07G0069100, ORGLA01G0023300, EPlOGLG00000041022, ORGLA07G0185200, ORGLA02G0145300, ORGLA02G0145200, ORGLA01G0384500, EPlOGLG00000010367, ORGLA07G0232600, ORGLA01G0133500, ORGLA08G0041000, EPlOGLG00000036426, ORGLA02G0038100, ORGLA09G0114200, ORGLA02G0272800, ORGLA09G0172500, ORGLA12G0063200, EPlOGLG00000004011, ORGLA08G0232300, ORGLA06G0217200, EPlOGLG00000032588,
ORGLA05G0035600, ORGLA12G0053100, EPlOGLG00000031780, EPlOGLG00000038033, ORGLA06G0134200, ORGLA06G0135900, EPlOGLG00000034529, ORGLA10G0150600, EPlOGLG00000033830, ORGLA07G0157300, ORGLA03G0217800, ORGLA02G0137200, ORGLA02G0244600, ORGLA11G0063800, ORGLA10G0095300, ORGLA11G0052200, ORGLA01G0099400, EPlOGLG00000001951, ORGLA05G0101300, ORGLA03G0335700, EPlOGLG00000029801, ORGLA02G0186900, ORGLA03G0128500, ORGLA11G0022200, EPlOGLG00000007835,
EPlOGLG00000031225, ORGLA01G0392000, ORGLA05G0091800, ORGLA07G0038000, ORGLA06G0212500, ORGLA06G0226600, ORGLA07G0145700, ORGLA10G0055800, ORGLA03G0245400, EPlOGLG00000039434, ORGLA07G0193300, ORGLA05G0132100, ORGLA07G0037200, ORGLA01G0070100, ORGLA02G0262500, EPlOGLG00000022549, ORGLA12G0082500, ORGLA07G0180000, ORGLA09G0028300, EPlOGLG00000019968, ORGLA02G0109800, ORGLA10G0000400, ORGLA12G0034800, ORGLA02G0053900, EPlOGLG00000024091,
ORGLA03G0383200, ORGLA07G0207700, ORGLA01G0081300, EPlOGLG00000004582, ORGLA04G0209700, ORGLA07G0209300, ORGLA07G0181900, ORGLA02G0327200, ORGLA11G0160100, EPlOGLG00000039608, ORGLA08G0126300, ORGLA04G0239000, ORGLA07G0252400, EPlOGLG00000018872, RBCS, ORGLA07G0057900, ORGLA02G0200000, ORGLA09G0176900, ORGLA04G0149500, ORGLA10G0054900, ORGLA07G0085600, EPlOGLG00000031849, ORGLA10G0127200, ORGLA12G0183800, ORGLA08G0003100,
ORGLA06G0020000, ORGLA07G0259500, ORGLA05G0021200, ORGLA01G0210300, ORGLA02G0323400, ORGLA05G0205900, EPlOGLG00000040077, ORGLA02G0164100, ORGLA09G0102300, ORGLA05G0123500, ORGLA04G0101000, ORGLA02G0350200, EPlOGLG00000040162, EPlOGLG00000020971, ORGLA04G0001500, ORGLA03G0311200, ORGLA01G0151900, ORGLA01G0009900, ORGLA07G0256600, ORGLA12G0138500, ORGLA02G0067900, ORGLA09G0090000, ORGLA03G0406400, ORGLA07G0253100, ORGLA12G0090100,
ORGLA03G0186100, EPlOGLG00000019577, EPlOGLG00000020553, ORGLA08G0079600, EPlOGLG00000006659, EPlOGLG00000028624, ORGLA02G0016600, ORGLA08G0224100, ORGLA01G0018400, EPlOGLG00000029648, ORGLA06G0058800, ORGLA04G0157900, EPlOGLG00000013562, ORGLA06G0284800, ORGLA02G0031800, ORGLA05G0161500, ORGLA10G0101400, ORGLA01G0324900, EPlOGLG00000001945, ORGLA08G0059200, ORGLA03G0321600, ORGLA10G0065900, ORGLA07G0222500, ORGLA01G0207700, EPlOGLG00000035862,
ORGLA03G0412600, ORGLA01G0039200, EPlOGLG00000013975, EPlOGLG00000030857, ORGLA03G0351000, ORGLA07G0088000, ORGLA09G0020200, EPlOGLG00000003009, ORGLA03G0027100, ORGLA08G0215400, ORGLA01G0225800, ORGLA05G0063300, ORGLA04G0021600, ORGLA04G0145800, ORGLA04G0100500, ORGLA09G0039300, EPlOGLG00000032682, ORGLA12G0134400, ORGLA08G0107900, ORGLA02G0202700, EPlOGLG00000011227, EPlOGLG00000001654, ORGLA09G0130100, ORGLA04G0015600, ORGLA06G0045700,
ORGLA07G0080700, EPlOGLG00000028076, ORGLA06G0011400, ORGLA05G0081800, ORGLA04G0113000, ORGLA10G0092600, ORGLA04G0177400, EPlOGLG00000032294, EPlOGLG00000015690, ORGLA11G0222100, ORGLA05G0213600, ORGLA06G0226000, ORGLA01G0054100, ORGLA07G0156700, ORGLA01G0246300, ORGLA04G0220100, ORGLA05G0057100, ORGLA06G0142200, ORGLA03G0386800, ORGLA03G0334300, ORGLA05G0217300, ORGLA05G0030600, EPlOGLG00000033232, EPlOGLG00000020665, ORGLA11G0162600,
ORGLA02G0098700, EPlOGLG00000000807, ORGLA07G0175200, ORGLA06G0084100, ORGLA03G0083400, EPlOGLG00000006383, ORGLA05G0111400, ORGLA05G0180500, EPlOGLG00000039275, ORGLA04G0149300, ORGLA12G0195800, ORGLA03G0124200, ORGLA06G0255900, ORGLA11G0029800, EPlOGLG00000007525, EPlOGLG00000029769, ORGLA02G0037000, ORGLA03G0050800, ORGLA07G0066500, ORGLA03G0069100, EPlOGLG00000037655, ORGLA11G0158900, ORGLA01G0008100, ORGLA04G0172200, ORGLA11G0127000,
ORGLA11G0141500, EPlOGLG00000011374, ORGLA01G0260200, ORGLA06G0108400, ORGLA11G0186100, EPlOGLG00000025443, ORGLA02G0169600, ORGLA03G0299300, ORGLA07G0137800, EPlOGLG00000013370, ORGLA03G0209200, ORGLA11G0029000, ORGLA07G0171400, ORGLA02G0018900, ORGLA08G0017500, ORGLA06G0202600, ORGLA02G0313900, ORGLA03G0078400, ORGLA09G0022400, ORGLA12G0058000, ORGLA07G0175700, ORGLA06G0264700, ORGLA07G0080100, ORGLA07G0051100, ORGLA03G0136800,
ORGLA06G0151300, ORGLA02G0017000, ORGLA07G0040400, ORGLA05G0098800, ORGLA03G0007300, ORGLA01G0029500, EPlOGLG00000001895, ORGLA12G0061700, ORGLA11G0073400, EPlOGLG00000038652, ORGLA09G0129300, EPlOGLG00000004974, EPlOGLG00000026961, ORGLA07G0038500, EPlOGLG00000017844, ORGLA06G0024100, EPlOGLG00000006981, ORGLA02G0336100, ORGLA05G0071100, ORGLA12G0158600, ORGLA03G0076800, ORGLA04G0115100, ORGLA06G0023400, ORGLA03G0380500, ORGLA04G0100900,
ORGLA12G0196700, ORGLA08G0146000, EPlOGLG00000034502, EPlOGLG00000038758, ORGLA05G0238900, ORGLA03G0402000, EPlOGLG00000018704, EPlOGLG00000027556, ORGLA06G0280800, EPlOGLG00000034423, EPlOGLG00000002101, ORGLA01G0079400, ORGLA03G0304600, ORGLA02G0351500, EPlOGLG00000001858, ORGLA05G0099800, ORGLA02G0002500, ORGLA09G0135600, ORGLA06G0131600, ORGLA02G0103400, ORGLA04G0069000, ORGLA05G0184800, EPlOGLG00000011662, ORGLA02G0195300, ORGLA02G0240300,
ORGLA07G0194000, ORGLA06G0187000, ORGLA03G0163000, ORGLA03G0135000, EPlOGLG00000034697, ORGLA12G0200900, ORGLA01G0297000, ORGLA02G0181400, ORGLA12G0030200, ORGLA06G0022100, ORGLA08G0082700, EPlOGLG00000025143, ORGLA02G0089100, ORGLA07G0136700, ORGLA06G0055400, ORGLA06G0180300, ORGLA03G0205300, ORGLA02G0239100, EPlOGLG00000001870, ORGLA11G0059800, ORGLA08G0123000, ORGLA03G0367300, ORGLA08G0137400, ORGLA01G0021600, ORGLA05G0013400,
ORGLA11G0034800, EPlOGLG00000034018, ORGLA03G0358700, ORGLA06G0274700, ORGLA05G0091100, EPlOGLG00000039963, ORGLA01G0281300, EPlOGLG00000009656, ORGLA06G0156900, ORGLA12G0146400, ORGLA07G0065800, ORGLA01G0086100, EPlOGLG00000036705, EPlOGLG00000033254, ORGLA01G0046400, ORGLA06G0164800, EPlOGLG00000022195, EPlOGLG00000018496, ORGLA02G0097400, ORGLA08G0008100, EPlOGLG00000029438, ORGLA01G0090800, ORGLA07G0246500, ORGLA07G0127600, ORGLA04G0175800
